One subsystem of AGORA2 Clostridium paraputrificum ERR1022469, a genome-scale metabolic model of Clostridium paraputrificum ERR1022469, version 2.01: 3 reactions and 3 genes.

1. 6, 7-Dihydropteridine Reductase, EC 1.5.1.34
   6,7-dihydrobiopterin + H+ + NADH → NAD+ + 5,6,7,8-tetrahydrobiopterin  (cytosol)
   Genes: ERR1022469.contigs.RAST.CDS.6028

2. GTP Cyclohydrolase I, EC 3.5.4.16
   GTP + H2O → 7,8-dihydroneopterin 3-triphosphate(4-) + Formate + H+  (cytosol)
   Genes: ERR1022469.contigs.RAST.CDS.4355 or ERR1022469.contigs.RAST.CDS.6871

3. NADPH:6, 7-Dihydropteridine Oxidoreductase Ec:1.5.1.34
   6,7-dihydrobiopterin + H+ + NADPH → NADP+ + 5,6,7,8-tetrahydrobiopterin  (cytosol)
   Genes: ERR1022469.contigs.RAST.CDS.6028

Subsystem: Tetrahydrobiopterin metabolism